# Vitamin B6 metabolism - Corylus avellana (European hazelnut)
KEGG pathway cave00750
Organism: Corylus avellana (European hazelnut) (Eukaryotes > Plants > Eudicots > Birch family)
Derived from the reference map by orthology, which does not show that the pathway is active here.
Class: Metabolism > Metabolism of cofactors and vitamins

Reactions:
2-Oxo-3-hydroxy-4-phosphobutanoate <=> O-Phospho-4-hydroxy-L-threonine. O-Phospho-4-hydroxy-L-threonine + 2-Oxoglutarate <=> 2-Oxo-3-hydroxy-4-phosphobutanoate + L-Glutamate (R05085, EC 2.6.1.52). Catalysed by phosphoserine aminotransferase: 132170635.
Pyridoxine phosphate => Pyridoxal phosphate. Pyridoxine phosphate + Oxygen <=> Hydrogen peroxide + Pyridoxal phosphate (R00278, EC 1.4.3.5). Catalysed by pyridoxamine 5'-phosphate oxidase: 132186199; pyridoxal 5'-phosphate synthase / NAD(P)H-hydrate epimerase: 132190352.
D-Ribose 5-phosphate + D-Glyceraldehyde 3-phosphate + L-Glutamine => Pyridoxal phosphate. D-Ribose 5-phosphate + D-Glyceraldehyde 3-phosphate + L-Glutamine <=> Pyridoxal phosphate + L-Glutamate + 3 H2O + Orthophosphate (R10089, EC 4.3.3.6). Catalysed by pyridoxal 5'-phosphate synthase pdxS subunit: 132163898, PDX1.2 (132186859); pyridoxal 5'-phosphate synthase pdxT subunit: PDX2 (132163749).
O-Phospho-4-hydroxy-L-threonine => 4-Hydroxy-L-threonine. O-Phospho-4-hydroxy-L-threonine + H2O <=> 4-Hydroxy-L-threonine + Orthophosphate (R05086, EC 4.2.3.1). Catalysed by threonine synthase: 132188265, 132165529.
Pyridoxine <=> Pyridoxal. Pyridoxine + NADP+ <=> Pyridoxal + NADPH + H+ (R01708, EC 1.1.1.65). Catalysed by pyridoxine 4-dehydrogenase: PLR1 (132182979).
Pyridoxal => Pyridoxal phosphate. ATP + Pyridoxal <=> ADP + Pyridoxal phosphate (R00174, EC 2.7.1.35). Catalysed by pyridoxine kinase: SOS4 (132180518).
Pyridoxal phosphate => Pyridoxal. Pyridoxal phosphate + H2O <=> Pyridoxal + Orthophosphate (R00173, EC 3.1.3.74). Catalysed by pyridoxal phosphate phosphatase PHOSPHO2: 132187697, 132187712, 132165916.
Pyridoxine <=> Pyridoxal. Pyridoxine + Oxygen <=> Pyridoxal + Hydrogen peroxide (R01711, EC 1.4.3.5). Catalysed by pyridoxamine 5'-phosphate oxidase: 132186199; pyridoxal 5'-phosphate synthase / NAD(P)H-hydrate epimerase: 132190352.
Pyridoxine => Pyridoxine phosphate. ATP + Pyridoxine <=> ADP + Pyridoxine phosphate (R01909, EC 2.7.1.35). Catalysed by pyridoxine kinase: SOS4.
Pyridoxine phosphate => Pyridoxine. Pyridoxine + Orthophosphate <=> Pyridoxine phosphate + H2O (R01911, EC 3.1.3.74). Catalysed by pyridoxal phosphate phosphatase PHOSPHO2: 132187697, 132187712, 132165916.
Pyridoxamine phosphate => Pyridoxal phosphate. Pyridoxamine phosphate + H2O + Oxygen <=> Pyridoxal phosphate + Ammonia + Hydrogen peroxide (R00277, EC 1.4.3.5). Catalysed by pyridoxamine 5'-phosphate oxidase: 132186199; pyridoxal 5'-phosphate synthase / NAD(P)H-hydrate epimerase: 132190352.
Pyridoxamine <=> Pyridoxal. Pyridoxamine + H2O + Oxygen <=> Pyridoxal + Ammonia + Hydrogen peroxide (R01710, EC 1.4.3.5). Catalysed by pyridoxamine 5'-phosphate oxidase: 132186199; pyridoxal 5'-phosphate synthase / NAD(P)H-hydrate epimerase: 132190352.
Pyridoxamine => Pyridoxamine phosphate. ATP + Pyridoxamine <=> ADP + Pyridoxamine phosphate (R02493, EC 2.7.1.35). Catalysed by pyridoxine kinase: SOS4.
Pyridoxamine phosphate => Pyridoxamine. Pyridoxamine + Orthophosphate <=> Pyridoxamine phosphate + H2O (R02494, EC 3.1.3.74). Catalysed by pyridoxal phosphate phosphatase PHOSPHO2: 132187697, 132187712, 132165916.

Modules complete in this genome:
Pyridoxal phosphate biosynthesis, R5P + glyceraldehyde-3P + glutamine => pyridoxal-P (M00916)
